TRNA-queuosine biosynthesis in Nocardia cyriacigeorgica GUH-2

Class: tRNA modification. Proteins placed by automatic annotation (unreviewed entries).

Member: tRNA-guanosine(34) preQ1 transglycosylase (EC 2.4.2.29). Genes: tgt (NOCYR_0230, H6R8M3)
  7-aminomethyl-7-carbaguanine + guanosine(34) in tRNA = 7-aminomethyl-7-carbaguanosine(34) in tRNA + guanine [RHEA:24104]
